Organism: Corallococcus carmarthensis. Proteins placed by automatic annotation (unreviewed entries).

Sub-pathway: agmatine from L-arginine
Step 1 of 1: arginine decarboxylase (EC 4.1.1.19). Genes: speA (D7X32_32215, A0A3A8JZD0)
  L-arginine + H(+) = agmatine + CO2 [RHEA:17641]

Pathway: agmatine biosynthesis (amine and polyamine biosynthesis) in Corallococcus carmarthensis.
